Pathway: Polycomb repressive complex - Mandrillus leucophaeus (drill)
KEGG pathway mleu03083
Organism: Mandrillus leucophaeus (drill) (Eukaryotes > Animals > Mammals > Primates)
Genes are placed on KEGG's reference pathway by orthology. The organism may not use every step.
Class: Genetic Information Processing > Chromosome

[Genes]
  SKP1 (105531322): S-phase kinase-associated protein 1 isoform X1 [K03094]
  CSNK2B (105554167): casein kinase II subunit beta isoform X1 [K03115]
  MAX (105538450): protein max isoform X1 [K04453]
  EP300 (105538831): histone acetyltransferase p300 isoform X1 [K04498; EC 2.3.1.48]
  CREBBP (105541509): CREB-binding protein [K04498; EC 2.3.1.48]
  TFDP1 (105539237): transcription factor Dp-1 [K04683]
  HDAC2 (105532430): histone deacetylase 2 isoform X1 [K06067; EC 3.5.1.98]
  HDAC1 (105535063): histone deacetylase 1 isoform X1 [K06067; EC 3.5.1.98]
  UBE2D4 (105541936): ubiquitin-conjugating enzyme E2 D4 isoform X1 [K06689; EC 2.3.2.23]
  UBE2D1 (105546998): ubiquitin-conjugating enzyme E2 D1 isoform X1 [K06689; EC 2.3.2.23]
  UBE2D3 (105548318): ubiquitin-conjugating enzyme E2 D3 isoform X1 [K06689; EC 2.3.2.23]
  105549649: ubiquitin-conjugating enzyme E2 D2-like [K06689; EC 2.3.2.23]
  UBE2D2 (105551819): ubiquitin-conjugating enzyme E2 D2 isoform X1 [K06689; EC 2.3.2.23]
  BAP1 (105544008): ubiquitin carboxyl-terminal hydrolase BAP1 isoform X1 [K08588; EC 3.4.19.12]
  E2F6 (105528511): transcription factor E2F6 isoform X1 [K09390]
  FOXK1 (105537357): forkhead box protein K1 [K09404]
  FOXK2 (105553732): forkhead box protein K2 [K09404]
  OGT (105548169): UDP-N-acetylglucosamine--peptide N-acetylglucosaminyltransferase 110 kDa subunit isoform X1 [K09667; EC 2.4.1.255]
  KDM2B (105528004): lysine-specific demethylase 2B [K10276; EC 1.14.11.27]
  KDM2A (105544457): lysine-specific demethylase 2A isoform X1 [K10276; EC 1.14.11.27]
  105531882: LOW QUALITY PROTEIN: E3 ubiquitin-protein ligase RING2-like [K10695; EC 2.3.2.27]
  RNF2 (105534550): E3 ubiquitin-protein ligase RING2 [K10695; EC 2.3.2.27]
  RING1 (105537160): E3 ubiquitin-protein ligase RING1 [K10695; EC 2.3.2.27]
  RBBP4 (105535075): histone-binding protein RBBP4 [K10752]
  EZH2 (105546371): histone-lysine N-methyltransferase EZH2 isoform X1 [K11430; EC 2.1.1.356]
  CBX2 (105547482): chromobox protein homolog 2 [K11451]
  CBX4 (105529826): E3 SUMO-protein ligase CBX4 [K11452; EC 2.3.2.-]
  CBX7 (105539018): chromobox protein homolog 7 [K11454]
  CBX8 (105547566): chromobox protein homolog 8 isoform X1 [K11455]
  PHC1 (105541977): polyhomeotic-like protein 1 isoform X1 [K11456]
  PHC2 (105533929): polyhomeotic-like protein 2 [K11457]
  PHC3 (105549691): polyhomeotic-like protein 3 isoform X1 [K11458]
  105547669: polycomb complex protein BMI-1 isoform X1 [K11459]
  PCGF2 (105542981): polycomb group RING finger protein 2 [K11460]
  SCMH1 (105555024): polycomb protein SCMH1 isoform X1 [K11461]
  EED (105543138): polycomb protein EED isoform X1 [K11462]
  SUZ12 (105548882): polycomb protein SUZ12 [K11463]
  SCML1 (105550564): sex comb on midleg-like protein 1 [K11464]
  SCML2 (105550788): sex comb on midleg-like protein 2 isoform X1 [K11465]
  PHF1 (105544173): PHD finger protein 1 isoform X1 [K11467]
  YAF2 (105553097): YY1-associated factor 2 isoform X1 [K11468]
  RYBP (105532971): RING1 and YY1-binding protein [K11469]
  PCGF6 (105537842): polycomb group RING finger protein 6 [K11470]
  ASXL2 (105534016): putative Polycomb group protein ASXL2 isoform X1 [K11471]
  ASXL3 (105535372): putative Polycomb group protein ASXL3 [K11471]
  ASXL1 (105539477): putative Polycomb group protein ASXL1 [K11471]
  JARID2 (105530395): protein Jumonji isoform X1 [K11478]
  AURKB (105549846): aurora kinase B isoform X1 [K11479; EC 2.7.11.1]
  MTF2 (105538520): metal-response element-binding transcription factor 2 isoform X1 [K11485]
  PHF19 (105546334): PHD finger protein 19 isoform X1 [K11486]
  PCGF1 (105540203): polycomb group RING finger protein 1 isoform X1 [K11487]
  PCGF3 (105532680): polycomb group RING finger protein 3 isoform X1 [K11488]
  PCGF5 (105528577): polycomb group RING finger protein 5 [K11489]
  CBX3 (105533745): chromobox protein homolog 3 [K11586]
  RBBP7 (105550573): histone-binding protein RBBP7 [K11659]
  DCAF7 (105551709): DDB1- and CUL4-associated factor 7 [K11805]
  USP7 (105542598): ubiquitin carboxyl-terminal hydrolase 7 isoform X1 [K11838; EC 3.4.19.12]
  USP45 (105534806): ubiquitin carboxyl-terminal hydrolase 45 [K11844; EC 3.4.19.12]
  USP16 (105553672): ubiquitin carboxyl-terminal hydrolase 16 isoform X1 [K11844; EC 3.4.19.12]
  TEX10 (105532108): pre-rRNA-processing protein IPI1 [K14827]
  WDR5B (105533196): WD repeat-containing protein 5B [K14963]
  WDR5 (105547813): WD repeat-containing protein 5 [K14963]
  HCFC1 (105555367): host cell factor 1 isoform X1 [K14966]
  EZH1 (105552946): histone-lysine N-methyltransferase EZH1 isoform X1 [K17451; EC 2.1.1.356]
  AEBP2 (105536178): zinc finger protein AEBP2 isoform X1 [K17452]
  AUTS2 (105548722): autism susceptibility gene 2 protein [K23214]
  BCOR (105539744): BCL-6 corepressor isoform X1 [K23215]
  MBD5 (105534657): methyl-CpG-binding domain protein 5 [K23219]
  MGA (105546212): MAX gene-associated protein [K23399]
  BCORL1 (105545802): BCL-6 corepressor-like protein 1 [K26199]
  FBRSL1 (105541282): LOW QUALITY PROTEIN: fibrosin-1-like protein [K26254]
  105554042: uncharacterized protein C10orf12 isoform X1 [K26260]
  SFMBT2 (105535755): scm-like with four MBT domains protein 2 [K26269]
  SFMBT1 (105543985): scm-like with four MBT domains protein 1 [K26269]
  MBD6 (105545577): methyl-CpG-binding domain protein 6 [K26585]
